# Sulfur relay system - Thermosipho sp. 1070
KEGG pathway ther04122
Organism: Thermosipho sp. 1070 (Prokaryotes > Bacteria > Thermotogota > Thermosipho)
The steps and any description are KEGG's general ones. This genome's genes are matched to them by orthology.
Class: Genetic Information Processing > Folding, sorting and degradation

[Genes]
Y592_08405: thiouridylase [K00566; EC 2.8.1.13]
Y592_01850: thiamine biosynthesis protein ThiI [K03151; EC 2.8.1.4]
